Vitamin B6 metabolism - Natrialbaceae archaeon AArc-T1-2
KEGG pathway nara00750
Organism: Natrialbaceae archaeon AArc-T1-2 (Prokaryotes > Archaea > Methanobacteriota > Natrarchaeobaculum)
Projected from a reference pathway through KEGG orthologs, so not all of it need apply to this organism.
Class: Metabolism > Metabolism of cofactors and vitamins

Reactions:
* D-Ribose 5-phosphate + D-Glyceraldehyde 3-phosphate + L-Glutamine => Pyridoxal phosphate. D-Ribose 5-phosphate + D-Glyceraldehyde 3-phosphate + L-Glutamine <=> Pyridoxal phosphate + L-Glutamate + 3 H2O + Orthophosphate (R10089, EC 4.3.3.6). Catalysed by pyridoxal 5'-phosphate synthase pdxS subunit: pdxS (QQ977_04580); pyridoxal 5'-phosphate synthase pdxT subunit: pdxT (QQ977_05740).
* O-Phospho-4-hydroxy-L-threonine => 4-Hydroxy-L-threonine. O-Phospho-4-hydroxy-L-threonine + H2O <=> 4-Hydroxy-L-threonine + Orthophosphate (R05086, EC 4.2.3.1). Catalysed by threonine synthase: QQ977_05040, thrC (QQ977_06825), QQ977_09200.

Modules complete in this genome:
* Pyridoxal phosphate biosynthesis, R5P + glyceraldehyde-3P + glutamine => pyridoxal-P (M00916)
